Organism: Saonia flava. Proteins placed by automatic annotation (unreviewed entries).

Sub-pathway: L-homocysteine from S-adenosyl-L-homocysteine
Step 1 of 1: adenosylhomocysteinase (EC 3.13.2.1). Genes: ahcY (GGR42_001644, A0A846QX56)
  S-adenosyl-L-homocysteine + H2O = L-homocysteine + adenosine [RHEA:21708]

Pathway: L-homocysteine biosynthesis (amino-acid biosynthesis) in Saonia flava.
